A KEGG organism pathway
Organism: Halobacteriovorax marinus (Prokaryotes > Bacteria > Bdellovibrionota > Halobacteriovorax)
Derived from the reference map by orthology, which does not show that the pathway is active here.

[Genes]
  BMS_0502: putative membrane protein [K02851; EC 2.7.8.33, 2.7.8.35]
  BMS_0355: putative LPS biosynthesis related glycosyltransferase [K02851; EC 2.7.8.33, 2.7.8.35]

Name of this pathway: O-Antigen repeat unit biosynthesis - Halobacteriovorax marinus
KEGG pathway bmx00542
Class: Metabolism > Glycan biosynthesis and metabolism
